Chorismate biosynthesis in Caldimonas thermodepolymerans

Class: Metabolic intermediate biosynthesis. Proteins placed by automatic annotation (unreviewed entries).

Sub-pathway: chorismate from D-erythrose 4-phosphate and phosphoenolpyruvate
Step 1 of 7: 3-deoxy-7-phosphoheptulonate synthase (EC 2.5.1.54). Genes: C1702_15195 (A0A2S5T1C2)
  D-erythrose 4-phosphate + phosphoenolpyruvate + H2O = 7-phospho-2-dehydro-3-deoxy-D-arabino-heptonate + phosphate [RHEA:14717]
Step 2 of 7: 3-dehydroquinate synthase (EC 4.2.3.4). Genes: aroB (C1702_08410, A0A2S5T5W2)
  7-phospho-2-dehydro-3-deoxy-D-arabino-heptonate = 3-dehydroquinate + phosphate [RHEA:21968]
Step 3 of 7: 3-dehydroquinate dehydratase (EC 4.2.1.10). Genes: aroQ (C1702_11445, A0A2S5T3L4)
  3-dehydroquinate = 3-dehydroshikimate + H2O [RHEA:21096]
Step 4 of 7: shikimate dehydrogenase (NADP(+)) (EC 1.1.1.25). Genes: aroE (C1702_11465, A0A2S5T3P6)
  shikimate + NADP(+) = 3-dehydroshikimate + NADPH + H(+) [RHEA:17737]
Step 5 of 7: shikimate kinase (EC 2.7.1.71). Genes: aroK (C1702_08400, A0A2S5T5N8)
  shikimate + ATP = 3-phosphoshikimate + ADP + H(+) [RHEA:13121]
Step 6 of 7: 3-phosphoshikimate 1-carboxyvinyltransferase (EC 2.5.1.19). Genes: aroA (C1702_11950, A0A2S5T350)
  3-phosphoshikimate + phosphoenolpyruvate = 5-O-(1-carboxyvinyl)-3-phosphoshikimate + phosphate [RHEA:21256]
Step 7 of 7: chorismate synthase (EC 4.2.3.5). Genes: aroC (C1702_15410, A0A2S5T1B0)
  5-O-(1-carboxyvinyl)-3-phosphoshikimate = chorismate + phosphate [RHEA:21020]
